Organism: Physcomitrium patens
Source: MapMan bin assignment (MapMan store resource 542)

Genes assigned to this bin (4):
pp3c11_16180v3.1, pp3c11_16980v3.1, pp3c11_22450v3.1, pp3c1_15530v3.1

MapMan bin: Vesicle trafficking > exocytic trafficking > Exocyst complex > component SEC3
Identifier: 22.4.1.2
Parent bin: Vesicle trafficking > exocytic trafficking > Exocyst complex
